# Methane metabolism - Candidatus Odyssella acanthamoebae
KEGG pathway paca00680
Organism: Candidatus Odyssella acanthamoebae (Prokaryotes > Bacteria > Alphaproteobacteria > Odyssella)
The steps and any description are KEGG's general ones. This genome's genes are matched to them by orthology.
Class: Metabolism > Energy metabolism

## Reactions
* Glycine => L-Serine. 5,10-Methylenetetrahydrofolate + Glycine + H2O <=> Tetrahydrofolate + L-Serine (R00945, EC 2.1.2.1). Catalysed by glycine hydroxymethyltransferase: glyA (ID47_09360).
* 2-Phospho-D-glycerate <=> Phosphoenolpyruvate. 2-Phospho-D-glycerate <=> Phosphoenolpyruvate + H2O (R00658, EC 4.2.1.11). Catalysed by enolase 1/2/3: eno (ID47_06285).
* Oxaloacetate => (S)-Malate. (S)-Malate + NAD+ <=> Oxaloacetate + NADH + H+ (R00342, EC 1.1.1.37). Catalysed by malate dehydrogenase: ID47_01790.
* Acetate <=> Acetyl-CoA. ATP + Acetate + CoA <=> AMP + Diphosphate + Acetyl-CoA (R00235, EC 6.2.1.1). Catalysed by acetyl-CoA synthetase: ID47_03815.
* (2R)-3-Sulfolactate => 3-Sulfopyruvate. (2R)-3-Sulfolactate + NAD+ <=> 3-Sulfopyruvate + NADH + H+ (R07136, EC 1.1.1.37). Catalysed by malate dehydrogenase: ID47_01790.
* Glycerone phosphate <=> D-Fructose 1,6-bisphosphate. D-Fructose 1,6-bisphosphate <=> Glycerone phosphate + D-Glyceraldehyde 3-phosphate (R01068, EC 4.1.2.13). Catalysed by fructose-bisphosphate aldolase, class I: ID47_04515.
* D-Fructose 6-phosphate => D-Fructose 1,6-bisphosphate. ATP + D-Fructose 6-phosphate <=> ADP + D-Fructose 1,6-bisphosphate (R00756, EC 2.7.1.11). Catalysed by ATP-dependent phosphofructokinase / diphosphate-dependent phosphofructokinase: ID47_01860.
* 3-Phosphonooxypyruvate => O-Phospho-L-serine. O-Phospho-L-serine + 2-Oxoglutarate <=> 3-Phosphonooxypyruvate + L-Glutamate (R04173, EC 2.6.1.52). Catalysed by phosphoserine aminotransferase: ID47_08955.
* L-Serine => 5,10-Methylenetetrahydromethanopterin. L-Serine + 5,6,7,8-Tetrahydromethanopterin <=> 5,10-Methylenetetrahydromethanopterin + Glycine + H2O (R09099, EC 2.1.2.1). Catalysed by glycine hydroxymethyltransferase: glyA.
* 2-Phospho-D-glycerate <=> 3-Phospho-D-glycerate (R01518, EC 5.4.2.12). Catalysed by 2,3-bisphosphoglycerate-independent phosphoglycerate mutase: ID47_03215.
